Organism: Gossypium hirsutum
Source: MapMan bin assignment (PLAZA 5.0)

Genes assigned to this bin (2):
- Gohir.A11G161800
- Gohir.D11G168100

MapMan bin: Coenzyme metabolism > pyridoxalphosphate biosynthesis > salvage biosynthetic pathway > pyridoxal kinase (SNO1/SOS4)
Identifier: 7.7.2.1
Parent bin: Coenzyme metabolism > pyridoxalphosphate biosynthesis > salvage biosynthetic pathway
